Ribosome 50S subunit in candidate division Kazan bacterium GW2011 GWA1 50 15

Genome GCA_001029795.1 (Other_Bacteria); 31 of 33 orthologous groups present.

- RplA, Ribosomal protein L1 (COG0081): VE98_C0001G0085 (AKM84542.1, 265 aa)
- RplB, Ribosomal protein L2 (COG0090): VE98_C0001G0323 (AKM84780.1, 284 aa)
- RplC, Ribosomal protein L3 (COG0087): VE98_C0001G0326 (AKM84783.1, 190 aa)
- RplD, Ribosomal protein L4 (COG0088): VE98_C0001G0325 (AKM84782.1, 211 aa)
- RplE, Ribosomal protein L5 (COG0094): VE98_C0001G0314 (AKM84771.1, 186 aa)
- RplF, Ribosomal protein L6P/L9E (COG0097): VE98_C0001G0311 (AKM84768.1, 181 aa)
- RplI, Ribosomal protein L9 (COG0359): VE98_C0001G0146 (AKM84603.1, 144 aa)
- RplJ, Ribosomal protein L10 (COG0244): VE98_C0001G0090 (AKM84547.1, 181 aa)
- RplK, Ribosomal protein L11 (COG0080): VE98_C0001G0084 (AKM84541.1, 141 aa)
- RplL, Ribosomal protein L7/L12 (COG0222): VE98_C0001G0091 (AKM84548.1, 176 aa)
- RplM, Ribosomal protein L13 (COG0102): VE98_C0001G0297 (AKM84754.1, 144 aa)
- RplN, Ribosomal protein L14 (COG0093): VE98_C0001G0316 (AKM84773.1, 122 aa)
- RplO, Ribosomal protein L15 (COG0200): VE98_C0001G0308 (AKM84765.1, 149 aa)
- RplP, Ribosomal protein L16/L10AE (COG0197): VE98_C0001G0319 (AKM84776.1, 137 aa)
- RplQ, Ribosomal protein L17 (COG0203): VE98_C0001G0298 (AKM84755.1, 117 aa)
- RplR, Ribosomal protein L18 (COG0256): VE98_C0001G0310 (AKM84767.1, 115 aa)
- RplS, Ribosomal protein L19 (COG0335): VE98_C0001G0581 (AKM85035.1, 221 aa)
- RplT, Ribosomal protein L20 (COG0292): VE98_C0001G0347 (AKM84804.1, 114 aa)
- RplU, Ribosomal protein L21 (COG0261): VE98_C0001G0122 (AKM84579.1, 102 aa)
- RplV, Ribosomal protein L22 (COG0091): VE98_C0001G0321 (AKM84778.1, 175 aa)
- RplW, Ribosomal protein L23 (COG0089): VE98_C0001G0324 (AKM84781.1, 94 aa)
- RplX, Ribosomal protein L24 (COG0198): VE98_C0001G0315 (AKM84772.1, 107 aa)
- RplY, Ribosomal protein L25 (general stress protein Ctc) (COG1825): VE98_C0001G0496 (AKM84950.1, 228 aa)
- RpmA, Ribosomal protein L27 (COG0211): VE98_C0001G0275 (AKM84732.1, 90 aa)
- RpmB, Ribosomal protein L28 (COG0227): VE98_C0001G0429 (AKM84883.1, 65 aa)
- RpmE, Ribosomal protein L31 (COG0254): VE98_C0001G0407 (AKM84861.1, 80 aa)
- RpmF, Ribosomal protein L32 (COG0333): VE98_C0001G0201 (AKM84658.1, 107 aa)
- RpmG, Ribosomal protein L33 (COG0267): VE98_C0001G0293 (AKM84750.1, 60 aa)
- RpmH, Ribosomal protein L34 (COG0230): VE98_C0001G0542 (AKM84996.1, 44 aa)
- RpmI, Ribosomal protein L35 (COG0291): VE98_C0001G0346 (AKM84803.1, 64 aa)
- RpmJ, Ribosomal protein L36 (COG0257): VE98_C0001G0303 (AKM84760.1, 37 aa)
Not found in this genome: RpmC (COG0255), RpmD (COG1841)
